# RNA biosynthesis > DNA-dependent RNA polymerase (Pol) complexes > Pol IV catalytic components > subunit 2

Organism: Oryza sativa Kitaake
Source: MapMan bin assignment (PLAZA 5.0)

Genes assigned to this bin (2):
- OsKitaake04g281100
- OsKitaake08g048200

Identifier: 15.1.4.2
Parent bin: RNA biosynthesis > DNA-dependent RNA polymerase (Pol) complexes > Pol IV catalytic components
